Pathway: Motor proteins - Drosophila melanogaster (fruit fly)
KEGG pathway dme04814
Organism: Drosophila melanogaster (fruit fly) (Eukaryotes > Animals > Insects > Diptera)
Projected from a reference pathway through KEGG orthologs, so not all of it need apply to this organism.
Class: Cellular Processes > Cell motility

## Genes
Act57B (Dmel_CG10067): actin 57B [K05692]
robl62A (Dmel_CG1014): robl62A, isoform B [K10419]
cpa (Dmel_CG10540): capping protein alpha [K10364]
Klp64D (Dmel_CG10642): Kinesin-like protein at 64D [K10394]
hook (Dmel_CG10653): hook [K16536]
neb (Dmel_CG10718): nebbish [K17915]
robl (Dmel_CG10751): roadblock [K10419]
CG10822 (Dmel_CG10822): uncharacterized protein [K10419]
CG10834 (Dmel_CG10834): uncharacterized protein [K10419]
robl22E (Dmel_CG10838): robl22E, isoform B [K10419]
CG10839 (Dmel_CG10839): uncharacterized protein, isoform B [K10411]
DCTN5-p25 (Dmel_CG10846): dynactin 5, p25 subunit [K10427]
Klp67A (Dmel_CG10923): Kinesin-like protein at 67A, isoform B [K10401]
X:complement(11334187..>11340084) Kap3 (Dmel_CG11759): kinesin associated protein 3, isoform H [K25388]
DCTN4-p62 (Dmel_CG12042): dynactin 4, p62 subunit [K10426]
Act42A (Dmel_CG12051): actin 42A [K05692]
Klp59D (Dmel_CG12192): Kinesin-like protein at 59D [K10393]
Arp10 (Dmel_CG12235): Actin-related protein 10, isoform B [K16576]
sub (Dmel_CG12298): subito, isoform B [K10402]
Dlc90F (Dmel_CG12363): dynein light chain 90F [K10420]
pav (Dmel_CG1258): pavarotti [K17387]
CG12964 (Dmel_CG12964): uncharacterized protein, isoform C [K17914]
CG13930 (Dmel_CG13930): uncharacterized protein [K24723]
Klp10A (Dmel_CG1453): Kinesin-like protein at 10A, isoform F [K10393]
CG14535 (Dmel_CG14535): uncharacterized protein, isoform B [K10404]
mmm (Dmel_CG14838): missing minor mitochondria [K24722]
2L:complement(17962625..>17982472) btv (Dmel_CG15148): beethoven [K10414]
Dmel_CG15171: robl37BC [K10419]
zip (Dmel_CG15792): zipper, isoform A [K10352]
Dhc62B (Dmel_CG15804): dynein heavy chain at 62B [K10408]
CG16837 (Dmel_CG16837): uncharacterized protein [K10419]
cpb (Dmel_CG17158): capping protein beta, isoform B [K10365]
CG17237 (Dmel_CG17237): uncharacterized protein [K12751]
DCTN6-p27 (Dmel_CG17347): dynactin 6, p27 subunit [K10428]
Kif3C (Dmel_CG17461): kinesin family member 3C [K20198]
gammaTub37C (Dmel_CG17566): gamma-Tubulin at 37C, isoform B [K10389]
kl-2 (Dmel_CG17866): male fertility factor kl2 [K10408]
Mhc (Dmel_CG17927): myosin heavy chain, isoform O [K17751]
sw (Dmel_CG18000): short wing, isoform J [K10415]
Act87E (Dmel_CG18290): actin 87E, isoform C [K05692]
Dhc98D (Dmel_CG1842): dynein heavy chain at 89D, isoform C [K10408]
alphaTub84B (Dmel_CG1913): alpha-Tubulin at 84B [K07374]
Dlic (Dmel_CG1938): dynein light intermediate chain, isoform A [K10416]
didum (Dmel_CG2146): dilute class unconventional myosin, isoform A [K10357]
alphaTub84D (Dmel_CG2512): alpha-Tubulin at 84D [K07374]
Mhcl (Dmel_CG31045): myosin heavy chain-like, isoform G [K10362]
CG31275 (Dmel_CG31275): uncharacterized protein [K10419]
gammaTub23C (Dmel_CG3157): gamma-Tubulin at 23C [K10389]
Mlc-c (Dmel_CG3201): myosin light chain cytoplasmic, isoform A [K12751]
CG32137 (Dmel_CG32137): uncharacterized protein, isoform B [K16756]
Klp59C (Dmel_CG3219): Kinesin-like protein at 59C [K10393]
betaTub65B (Dmel_CG32396): beta-Tubulin at 65B [K07375]
Sdic3 (Dmel_CG32823): Sperm-specific dynein intermediate chain 3, isoform F [K10415]
3R:complement(27294286..>27322325) CG3339 (Dmel_CG3339): uncharacterized protein [K10408]
Sdic2 (Dmel_CG33497): Sperm-specific dynein intermediate chain 2, isoform B [K10415]
Sdic4 (Dmel_CG33499): Sperm-specific dynein intermediate chain 4 [K10415]
cana (Dmel_CG33694): CENP-ana, isoform A [K11498]
betaTub60D (Dmel_CG3401): beta-Tubulin at 60D, isoform A [K07375]
robls54B (Dmel_CG34192): roadblock similar 54B, isoform A [K10419]
sqh (Dmel_CG3595): spaghetti squash, isoform B [K12757]
Dhc93AB (Dmel_CG3723): dynein heavy chain at 93AB, isoform C [K10408]
CG3769 (Dmel_CG3769): uncharacterized protein [K10417]
Act5C (Dmel_CG4027): actin 5C, isoform D [K05692]
Myo10A (Dmel_CG43657): myosin 10A, isoform D [K10361]
Y:336381..>563165 kl-3 (Dmel_CG45785): male fertility factor kl3 [K10408]
Y:complement(<22250..>137486) kl-5 (Dmel_CG45786): male fertility factor kl5 [K10408]
SdicA (Dmel_CG46275): Sperm-specific dynein intermediate chain A [K10415]
SdicB (Dmel_CG46276): Sperm-specific dynein intermediate chain B [K10415]
SdicC (Dmel_CG46277): Sperm-specific dynein intermediate chain C [K10415]
Tm2 (Dmel_CG4843): tropomyosin 2, isoform F [K10374]
betaTub97EF (Dmel_CG4869): beta-Tubulin at 97EF, isoform B [K07375]
3R:15278220..>15308779 Tm1 (Dmel_CG4898): tropomyosin 1, isoform K [K10373]
ninaC (Dmel_CG5125): neither inactivation nor afterpotential C, isoform B [K08834; EC 2.7.11.1]
Act88F (Dmel_CG5178): actin 88F [K05692]
Klp31E (Dmel_CG5300): Kinesin-like protein at 31E, isoform B [K24185]
Klc (Dmel_CG5433): kinesin light chain, isoform B [K10407]
Cdlc2 (Dmel_CG5450): cytoplasmic dynein light chain 2, isoform C [K10418]
Myo95E (Dmel_CG5501): myosin 95E, isoform J [K10356]
Dhc36C (Dmel_CG5526): dynein heavy chain at 36C, isoform C [K10408]
Klp98A (Dmel_CG5658): Kinesin-like protein at 98A, isoform A [K17916]
jar (Dmel_CG5695): jaguar, isoform K [K10358]
Dnai2 (Dmel_CG6053): dynein, axonemal, intermediate chain 2, isoform C [K11143]
Arp1 (Dmel_CG6174): Actin-related protein 1 [K16575]
cmet (Dmel_CG6392): CENP-meta, isoform D [K11498]
Dnali1 (Dmel_CG6971): dynein axonemal light intermediate chain 1 [K10410]
Myo28B1 (Dmel_CG6976): myosin 28B1, isoform A [K10359]
ctp (Dmel_CG6998): cut up, isoform E [K10418]
Dic61B (Dmel_CG7051): dynein intermediate chain at 61B, isoform B [K24723]
Dhc16F (Dmel_CG7092): dynein heavy chain at 16F [K10408]
up (Dmel_CG7107): upheld, isoform I [K12046]
Klp68D (Dmel_CG7293): Kinesin-like protein at 68D, isoform B [K20196]
Myo31DF (Dmel_CG7438): myosin 31DF, isoform C [K10356]
Act79B (Dmel_CG7478): actin 79B, isoform B [K05692]
Dhc64C (Dmel_CG7507): dynein heavy chain 64C, isoform A [K10413]
ck (Dmel_CG7595): crinkled, isoform C [K10359]
Khc (Dmel_CG7765): kinesin heavy chain [K10396; EC 5.6.1.3]
CG7794 (Dmel_CG7794): uncharacterized protein [K07374]
ncd (Dmel_CG7831): non-claret disjunctional, isoform B [K10405; EC 5.6.1.4]
Khc-73 (Dmel_CG8183): kinesin heavy chain 73, isoform D [K17914]
DCTN2-p50 (Dmel_CG8269): dynactin 2, p50 subunit [K10424]
alphaTub67C (Dmel_CG8308): alpha-Tubulin at 67C [K07374]
CG8407 (Dmel_CG8407): uncharacterized protein, isoform B [K10412]
unc-104 (Dmel_CG8566): uncoordinated-104, isoform C [K10392]
Klp3A (Dmel_CG8590): Kinesin-like protein at 3A, isoform B [K10395]
ODA-Dnal1 (Dmel_CG8800): outer dynein arm dynein axonemal light chain 1 [K10411]
Myo61F (Dmel_CG9155): myosin 61F, isoform A [K10356]
Klp61F (Dmel_CG9191): Kinesin-like protein at 61F [K10398]
DCTN1-p150 (Dmel_CG9206): dynactin 1, p150 subunit [K04648]
betaTub56D (Dmel_CG9277): beta-Tubulin at 56D, isoform B [K07375]
CG9313 (Dmel_CG9313): uncharacterized protein, isoform C [K10409]
betaTub85D (Dmel_CG9359): beta-Tubulin at 85D [K07375]
alphaTub85E (Dmel_CG9476): alpha-Tubulin at 85E [K07374]
3R:complement(9651179..>9674643) Dhc1 (Dmel_CG9492): dynein heavy chain 1, isoform D [K10408]
Sdic1 (Dmel_CG9580): Sperm-specific dynein intermediate chain 1, isoform C [K10415]
DCTN3-p24 (Dmel_CG9893): dynactin 3, p24 subunit, isoform B [K10425]
Kif19A (Dmel_CG9913): kinesin family member 19A [K26157]
